A KEGG organism pathway
Organism: Phaeobacter bryozoorum (Prokaryotes > Bacteria > Alphaproteobacteria > Phaeobacter)
Genes are placed on KEGG's reference pathway by orthology. The organism may not use every step.
Only part of this genome's gene assignments is listed here.

Reaction sequence 1 (genes listed for only part of it)
1) L-Aspartate => 4-Phospho-L-aspartate. ATP + L-Aspartate <=> ADP + 4-Phospho-L-aspartate (R00480, EC 2.7.2.4). Catalysed by aspartate kinase: ACEQPH_07535.
2) 4-Phospho-L-aspartate => L-Aspartate 4-semialdehyde. Reaction R02291.
3) L-Aspartate 4-semialdehyde => (2S,4S)-4-Hydroxy-2,3,4,5-tetrahydrodipicolinate. L-Aspartate 4-semialdehyde + Pyruvate <=> (2S,4S)-4-Hydroxy-2,3,4,5-tetrahydrodipicolinate + H2O (R10147, EC 4.3.3.7). Catalysed by 4-hydroxy-tetrahydrodipicolinate synthase: dapA (ACEQPH_04945).
4) (2S,4S)-4-Hydroxy-2,3,4,5-tetrahydrodipicolinate => 2,3,4,5-Tetrahydrodipicolinate. 2,3,4,5-Tetrahydrodipicolinate + NAD+ + H2O <=> (2S,4S)-4-Hydroxy-2,3,4,5-tetrahydrodipicolinate + NADH + H+ (R04198, EC 1.17.1.8). Catalysed by 4-hydroxy-tetrahydrodipicolinate reductase: dapB (ACEQPH_00285). Alternatively: 2,3,4,5-Tetrahydrodipicolinate + NADP+ + H2O <=> (2S,4S)-4-Hydroxy-2,3,4,5-tetrahydrodipicolinate + NADPH + H+ (R04199, EC 1.17.1.8). Catalysed by 4-hydroxy-tetrahydrodipicolinate reductase: dapB.
5) 2,3,4,5-Tetrahydrodipicolinate => N-Succinyl-2-L-amino-6-oxoheptanedioate. Succinyl-CoA + 2,3,4,5-Tetrahydrodipicolinate + H2O <=> CoA + N-Succinyl-2-L-amino-6-oxoheptanedioate (R04365, EC 2.3.1.117). Catalysed by 2,3,4,5-tetrahydropyridine-2,6-dicarboxylate N-succinyltransferase: dapD (ACEQPH_02030).
6) N-Succinyl-2-L-amino-6-oxoheptanedioate <=> N-Succinyl-LL-2,6-diaminoheptanedioate. Reaction R04475.
7) N-Succinyl-LL-2,6-diaminoheptanedioate => LL-2,6-Diaminoheptanedioate. Reaction R02734.
8) LL-2,6-Diaminoheptanedioate <=> meso-2,6-Diaminoheptanedioate (R02735, EC 5.1.1.7). Catalysed by diaminopimelate epimerase: dapF (ACEQPH_00840).
9) meso-2,6-Diaminoheptanedioate => L-Lysine. Reaction R00451.

This pathway is Lysine biosynthesis - Phaeobacter bryozoorum.
KEGG pathway pbrz00300
Class: Metabolism > Amino acid metabolism
